Pathway: ECM-receptor interaction - Polistes fuscatus (common paper wasp)
KEGG pathway pfuc04512
Organism: Polistes fuscatus (common paper wasp) (Eukaryotes > Animals > Insects > Hymenoptera)
Derived from the reference map by orthology, which does not show that the pathway is active here.
Class: Environmental Information Processing > Signaling molecules and interaction

The extracellular matrix (ECM) consists of a complex mixture of structural and functional macromolecules and serves an important role in tissue and organ morphogenesis and in the maintenance of cell and tissue structure and function. Specific interactions between cells and the ECM are mediated by transmembrane molecules, mainly integrins and perhaps also proteoglycans, CD36, or other cell-surface-associated components. These interactions lead to a direct or indirect control of cellular activities such as adhesion, migration, differentiation, proliferation, and apoptosis. In addition, integrins function as mechanoreceptors and provide a force-transmitting physical link between the ECM and the cytoskeleton. Integrins are a family of glycosylated, heterodimeric transmembrane adhesion receptors that consist of noncovalently bound alpha- and beta-subunits.

Interactions and regulation (reference wiring, genes placed by orthology):
Col4a1/122513473 [COL2A]/122526061 [COL4A] activates mys/122514532 [ITGB1]/122515683 [ITGB1].
LanB2 group (LanB2, LanB1, wb, LanA) activates mys/122514532 [ITGB1]/122515683 [ITGB1].
Col4a1/122513473 [COL2A]/122526061 [COL4A] activates mys/122514532 [ITGB1]/122515683 [ITGB1].
LanB2 group activates mys/122514532 [ITGB1]/122515683 [ITGB1].
LanB2 group activates mys/122514532 [ITGB1]/122515683 [ITGB1].
Tsp activates mys/122514532 [ITGB1]/122515683 [ITGB1].
Col4a1/122513473 [COL2A]/122526061 [COL4A] activates mys/122514532 [ITGB1]/122515683 [ITGB1].
Col4a1/122513473 [COL2A]/122526061 [COL4A] activates mys/122514532 [ITGB1]/122515683 [ITGB1].
LanB2 group activates mys/122514532 [ITGB1]/122515683 [ITGB1].
LanB2 group activates 122519411 [SV2] group (122519411 [SV2], 122522951 [SV2], 122523864 [SV2], 122523867 [SV2], 122526614 [SV2]).
Col4a1/122513473 [COL2A]/122526061 [COL4A] activates mys/122514532 [ITGB1]/122515683 [ITGB1].
Col4a1/122513473 [COL2A]/122526061 [COL4A] activates mys/122514532 [ITGB1]/122515683 [ITGB1].
LanB2 group activates mys/122514532 [ITGB1]/122515683 [ITGB1].
LanB2 group activates 122522314 [DAG1].
122524356 [AGRN] activates 122522314 [DAG1].
LanB2 group activates the complex of mew + mys/122514532 [ITGB1]/122515683 [ITGB1].

Genes:
122513473: collagen alpha-1(I) chain-like [K19719]
Col4a1 (122526056): collagen alpha-1(IV) chain [K06237]
122526061: collagen alpha-5(IV) chain [K06237]
wb (122521378): LOW QUALITY PROTEIN: laminin subunit alpha-1 [K05637]
LanA (122521422): laminin subunit alpha [K06240]
LanB1 (122520116): laminin subunit beta-1 isoform X1 [K05636]
LanB2 (122523612): laminin subunit gamma-1 [K05635]
Tsp (122514994): cartilage oligomeric matrix protein [K04659]
122524356: agrin-like isoform X1 [K06254]
mew (122520552): integrin alpha-PS1 isoform X1 [K06583]
122514532: integrin beta-PS-like [K05719]
122515683: integrin beta-PS-like [K05719]
mys (122518563): integrin beta-PS [K05719]
122519411: synaptic vesicle glycoprotein 2B-like [K06258]
122522951: synaptic vesicle glycoprotein 2B [K06258]
122523864: synaptic vesicle glycoprotein 2B-like [K06258]
122523867: synaptic vesicle glycoprotein 2B-like isoform X1 [K06258]
122526614: synaptic vesicle glycoprotein 2C-like [K06258]
122519230: leucine-rich repeat-containing protein 15-like [K06260]
122522314: dystroglycan isoform X1 [K06265]
122524948: mucin-12-like
